A KEGG organism pathway
Organism: Prionailurus viverrinus (fishing cat) (Eukaryotes > Animals > Mammals > Carnivora)
The steps and any description are KEGG's general ones. This genome's genes are matched to them by orthology.

## Genes
- DAG1 (125160559): dystroglycan 1 [K06265]
- TFRC (125174624): transferrin receptor protein 1 [K06503]
- LAMP2 (125157284): lysosome-associated membrane glycoprotein 2 isoform X1 [K06528]
- LAMP1 (125161700): lysosome-associated membrane glycoprotein 1 [K06528]
- CD209 (125148699): CD209 antigen [K06563]
- NRP2 (125172573): neuropilin 2 [K06819]
- MYH10 (125151771): myosin-10 [K10352]
- MYH14 (125153815): myosin-14 [K10352]
- MYH11 (125154506): myosin-11 isoform X1 [K10352]
- MYH9 (125170505): myosin-9 [K10352]
- PCDH20 (125163579): protocadherin-20 [K16498]
- PCDH7 (125163890): protocadherin-7 isoform X1 [K16498]
- PCDH1 (125169907): protocadherin-1 isoform X1 [K16498]
- PCDH9 (125170475): protocadherin-9 isoform X1 [K16498]

Name of this pathway: Virion - Lassa virus and SFTS virus - Prionailurus viverrinus (fishing cat)
KEGG pathway pviv03273
Class: Genetic Information Processing > Information processing in viruses
